A KEGG organism pathway
Organism: Minicystis rosea (Prokaryotes > Bacteria > Myxococcota > Minicystis)
Projected from a reference pathway through KEGG orthologs, so not all of it need apply to this organism.

## Reactions
L-Aspartate => 4-Phospho-L-aspartate. ATP + L-Aspartate <=> ADP + 4-Phospho-L-aspartate (R00480, EC 2.7.2.4). Catalysed by aspartate kinase: A7982_10892, A7982_11740, A7982_05940.
Sulfate => Adenylyl sulfate. ATP + Sulfate <=> Diphosphate + Adenylyl sulfate (R00529, EC 2.7.7.4). Catalysed by sulfate adenylyltransferase subunit 1: A7982_04648; sulfate adenylyltransferase subunit 2: A7982_04649; sulfate adenylyltransferase: A7982_06710.
Pyruvate + L-Aspartate 4-semialdehyde => (2S,4S)-4-Hydroxy-2,3,4,5-tetrahydrodipicolinate. L-Aspartate 4-semialdehyde + Pyruvate <=> (2S,4S)-4-Hydroxy-2,3,4,5-tetrahydrodipicolinate + H2O (R10147, EC 4.3.3.7). Catalysed by 4-hydroxy-tetrahydrodipicolinate synthase: A7982_10006.
(2S,4S)-4-Hydroxy-2,3,4,5-tetrahydrodipicolinate => 2,3,4,5-Tetrahydrodipicolinate. 2,3,4,5-Tetrahydrodipicolinate + NAD+ + H2O <=> (2S,4S)-4-Hydroxy-2,3,4,5-tetrahydrodipicolinate + NADH + H+ (R04198, EC 1.17.1.8). Catalysed by 4-hydroxy-tetrahydrodipicolinate reductase: A7982_12381, A7982_10005.
(2S,4S)-4-Hydroxy-2,3,4,5-tetrahydrodipicolinate => 2,3,4,5-Tetrahydrodipicolinate. 2,3,4,5-Tetrahydrodipicolinate + NADP+ + H2O <=> (2S,4S)-4-Hydroxy-2,3,4,5-tetrahydrodipicolinate + NADPH + H+ (R04199, EC 1.17.1.8). Catalysed by 4-hydroxy-tetrahydrodipicolinate reductase: A7982_12381, A7982_10005.
(S)-4-Hydroxymandelate => 4-Hydroxyphenylglyoxylate. (S)-4-Hydroxymandelate + Oxygen <=> 4-Hydroxyphenylglyoxylate + Hydrogen peroxide (R06633, EC 1.1.3.46). Catalysed by 4-hydroxymandelate oxidase: A7982_09601.

## Other genes on the map
A7982_03170: Aspartate-semialdehyde dehydrogenase [K00133; EC 1.2.1.11]

This pathway is Monobactam biosynthesis - Minicystis rosea.
KEGG pathway mrm00261
Class: Metabolism > Biosynthesis of other secondary metabolites
